Lipid metabolism > lipid trafficking > endoplasmic reticulum-plastid lipid transfer > phospholipid transverse translocation > ALA-ALIS flippase complex > regulatory component ALIS
Allium sativum, MapMan bin assignment (PLAZA 5.0)

Identifier: 5.8.2.1.1.2
Parent bin: Lipid metabolism > lipid trafficking > endoplasmic reticulum-plastid lipid transfer > phospholipid transverse translocation > ALA-ALIS flippase complex

Genes assigned to this bin (7):
Asa0G04146 Asa2G02102 Asa3G04472 Asa5G04318 Asa7G02392 Asa7G02440 Asa8G01994
